Acetoin degradation in Falsiroseomonas stagni DSM 19981

Class: Ketone degradation. Proteins placed by automatic annotation (unreviewed entries).

Other members. Genes: SAMN02745775_104209 (A0A1I4AV13)
